# Glycerolipid metabolism - Flavisolibacter tropicus
KEGG pathway fla00561
Organism: Flavisolibacter tropicus (Prokaryotes > Bacteria > Bacteroidota > Flavisolibacter)
The steps and any description are KEGG's general ones. This genome's genes are matched to them by orthology.
Class: Metabolism > Lipid metabolism

## Reactions
* 1-Acyl-sn-glycerol 3-phosphate => Phosphatidate. Phosphatidate + CoA <=> 1-Acyl-sn-glycerol 3-phosphate + Acyl-CoA (R02241, EC 2.3.1.51). Catalysed by 1-acyl-sn-glycerol-3-phosphate acyltransferase: SY85_00200, SY85_24255.
* Glycerol => sn-Glycerol 3-phosphate. ATP + Glycerol <=> ADP + sn-Glycerol 3-phosphate (R00847, EC 2.7.1.30). Catalysed by glycerol kinase: glpK (SY85_02190).
* Acyl phosphate + sn-Glycerol 3-phosphate => 1-Acyl-sn-glycerol 3-phosphate. Acyl phosphate + sn-Glycerol 3-phosphate <=> 1-Acyl-sn-glycerol 3-phosphate + Orthophosphate (R12241, EC 2.3.1.275). Catalysed by acyl phosphate:glycerol-3-phosphate acyltransferase: SY85_01850.
* 1,2-Diacyl-sn-glycerol => Phosphatidate. ATP + 1,2-Diacyl-sn-glycerol <=> ADP + Phosphatidate (R02240, EC 2.7.1.107). Catalysed by diacylglycerol kinase (ATP): SY85_20605; diacylglycerol kinase (ATP): SY85_08830, SY85_17220.
* D-Glyceraldehyde <=> D-Glycerate. D-Glyceraldehyde + NAD+ + H2O <=> D-Glycerate + NADH + H+ (R01752, EC 1.2.1.3). Catalysed by aldehyde dehydrogenase (NAD+): SY85_18635.
* D-Glycerate => 2-Phospho-D-glycerate. D-Glycerate + ATP <=> 2-Phospho-D-glycerate + ADP (R08572, EC 2.7.1.165). Catalysed by glycerate 2-kinase: SY85_14125.
* Glycerol <=> D-Glyceraldehyde. Glycerol + NADP+ <=> D-Glyceraldehyde + NADPH + H+ (R01041, EC 1.1.1.2). Catalysed by alcohol dehydrogenase (NADP+): SY85_05855, SY85_05870, SY85_19575.
* Acyl-[acyl-carrier protein] => Acyl phosphate. Acyl-[acyl-carrier protein] + Orthophosphate <=> Acyl phosphate + Acyl-carrier protein (R12240, EC 2.3.1.274). Catalysed by phosphate acyltransferase: SY85_24440.
